Organism: Solanum lycopersicum
Source: MapMan bin assignment (PLAZA 5.0)

Genes assigned to this bin (6):
LOC101247820 LOC101261424 LOC101262073 LOC101263367 Solyc07g006480.4 Solyc12g096710.2

MapMan bin: Protein modification > phosphorylation > TKL protein kinase superfamily > LRR-X protein kinase families > protein kinase (LRR-Xa)
Identifier: 18.4.1.10.1
Parent bin: Protein modification > phosphorylation > TKL protein kinase superfamily > LRR-X protein kinase families
